Organism: Kalanchoe fedtschenkoi
Source: KfedtschenkoiCyc enzyme list, placed on PMN pathways by enzyme name (computationally predicted pathway/genome database)

Reactions in order:
1. UDP-α-D-glucose => H2O + UDP-4-dehydro-6-deoxy-α-D-glucose (EC 4.2.1.76)
   enzyme: UDP-glucose 4,6-dehydratase, encoded by Kaladp0008s0020, Kaladp0029s0157, Kaladp0029s0156, Kaladp0630s0009, Kaladp0569s0001, Kaladp0038s0085, Kaladp0058s0006
2. UDP-4-dehydro-6-deoxy-α-D-glucose <=> UDP-4-dehydro-β-L-rhamnose (EC 5.1.3)
   enzyme: UDP-4-dehydro-6-deoxy-alpha-D-glucose 3,5-epimerase, encoded by Kaladp0008s0020, Kaladp0029s0157, Kaladp0029s0156, Kaladp0630s0009, Kaladp0050s0201, Kaladp0569s0001, Kaladp0038s0085, Kaladp0058s0006
3. UDP-4-dehydro-β-L-rhamnose + NADPH + H+ => UDP-β-L-rhamnose + NADP+ (EC 1.1.1)
   enzyme: UDP-4-keto-rhamnose-4-keto-reductase, encoded by Kaladp0008s0020, Kaladp0029s0157, Kaladp0029s0156, Kaladp0630s0009, Kaladp0050s0201, Kaladp0569s0001, Kaladp0038s0085, Kaladp0058s0006
4. UDP-α-D-glucose + H2O + 2 NAD+ => UDP-α-D-glucuronate + 2 NADH + 3 H+ (EC 1.1.1.22)
   enzyme: UDP-glucose 6-dehydrogenase, encoded by Kaladp0018s0018, Kaladp0043s0173, Kaladp0011s1071, Kaladp0024s0140, Kaladp0061s0164
5. UDP-α-D-glucuronate + H+ => UDP-α-D-xylose + CO2 (EC 4.1.1.35)
   enzyme: UDP-xylose synthase, encoded by Kaladp0101s0059, Kaladp0008s0474, Kaladp0030s0083, Kaladp0011s0002, Kaladp0011s0541, Kaladp0041s0051, Kaladp0100s0058, Kaladp0095s0516, Kaladp0057s0104, Kaladp0091s0106, Kaladp0067s0271, Kaladp0045s0286, Kaladp0058s0607
6. H+ + UDP-α-D-glucuronate => UDP-D-apiose + CO2 (EC 4.1.1)
7. UDP-α-D-glucuronate => UDP-α-D-galacturonate (EC 5.1.3.6)
   enzyme: UDP-glucuronate 4-epimerase, encoded by Kaladp0018s0093, Kaladp0809s0063, Kaladp0081s0053, Kaladp0015s0054, Kaladp0066s0041, Kaladp0080s0132, Kaladp0002s0034, Kaladp0032s0378
8. UDP-α-D-xylose <=> UDP-β-L-arabinopyranose (EC 5.1.3.5)
   enzyme: UDP-xylose 4-epimerase, encoded by Kaladp0101s0086, Kaladp0021s0033, Kaladp0008s0068, Kaladp0016s0358, Kaladp0042s0001, Kaladp0042s0339

Genes (40): Kaladp0008s0020, Kaladp0029s0157, Kaladp0029s0156, Kaladp0630s0009, Kaladp0569s0001, Kaladp0038s0085, Kaladp0058s0006, Kaladp0050s0201, Kaladp0018s0018, Kaladp0043s0173, Kaladp0011s1071, Kaladp0024s0140, Kaladp0061s0164, Kaladp0101s0059, Kaladp0008s0474, Kaladp0030s0083, Kaladp0011s0002, Kaladp0011s0541, Kaladp0041s0051, Kaladp0100s0058, Kaladp0095s0516, Kaladp0057s0104, Kaladp0091s0106, Kaladp0067s0271, Kaladp0045s0286, Kaladp0058s0607, Kaladp0018s0093, Kaladp0809s0063, Kaladp0081s0053, Kaladp0015s0054, Kaladp0066s0041, Kaladp0080s0132, Kaladp0002s0034, Kaladp0032s0378, Kaladp0101s0086, Kaladp0021s0033, Kaladp0008s0068, Kaladp0016s0358, Kaladp0042s0001, Kaladp0042s0339

This is the pathway UDP-sugars interconversion

Identifier: PWY-5114
Pathway class: Metabolite Interconversion; UDP-sugar Biosynthesis
Sub-pathways: UDP-α-D-galacturonate biosynthesis I (from UDP-D-glucuronate); UDP-α-D-xylose biosynthesis; UDP-β-L-arabinose biosynthesis I (from UDP-α-D-xylose); UDP-β-L-rhamnose biosynthesis
Linked pathways: UDP-α-D-galacturonate -> UDP-α-D-galacturonate biosynthesis II (from D-galacturonate); UDP-β-L-arabinopyranose -> UDP-β-L-arabinose biosynthesis II (from β-L-arabinose)
Evidence in the reference record: computational

Summary (from the reference record of this pathway):
This super-pathway shows the interconnectivity of UDP-sugars in plants. For additional details on the various sugars, see the individual subpathways.
